Ether lipid metabolism in Frankia sp. (strain EAN1pec)
Subsystem of Path2Models BMID000000140588, a genome-scale metabolic model of Frankia sp. (strain EAN1pec). It holds 1 reaction and 1 gene.
The model assigns no subsystems; reactions are grouped by the KEGG pathway of their KEGG reaction, so a group may be only a fragment of its pathway. Arrows are two-way because the pipeline did not curate directions.

1. 1-Acyl-glycerone-3-phosphate:long-chain-alcohol O-3-phospho-2-oxopropanyltransferase (MNXR59623_i), EC 2.5.1.26
   1-acylglycerone 3-phosphate + fatty alcohol <-> Long-chain acid anion + O-alkylglycerone phosphate  (intracellular)
   Genes: Franean1_5599